Organism: Paenimyroides tangerinum. Proteins placed by automatic annotation (unreviewed entries).

Sub-pathway: (S)-tetrahydrodipicolinate from L-aspartate
Step 1 of 4: aspartate kinase (EC 2.7.2.4). Genes: EG240_12890 (A0A3P3W5S1)
  L-aspartate + ATP = 4-phospho-L-aspartate + ADP [RHEA:23776]
Step 2 of 4: aspartate-semialdehyde dehydrogenase (EC 1.2.1.11). Genes: asd (EG240_14705, A0A3P3W4H9)
  L-aspartate 4-semialdehyde + phosphate + NADP(+) = 4-phospho-L-aspartate + NADPH + H(+) [RHEA:24284]
Step 3 of 4: 4-hydroxy-tetrahydrodipicolinate synthase (EC 4.3.3.7). Genes: dapA (EG240_04250, A0A3P3WH73)
  L-aspartate 4-semialdehyde + pyruvate = (2S,4S)-4-hydroxy-2,3,4,5-tetrahydrodipicolinate + H2O + H(+) [RHEA:34171]
Step 4 of 4: 4-hydroxy-tetrahydrodipicolinate reductase (EC 1.17.1.8). Genes: dapB (EG240_08135, A0A3P3W6N5)
  (S)-2,3,4,5-tetrahydrodipicolinate + NAD(+) + H2O = (2S,4S)-4-hydroxy-2,3,4,5-tetrahydrodipicolinate + NADH + H(+) [RHEA:35323]
  (S)-2,3,4,5-tetrahydrodipicolinate + NADP(+) + H2O = (2S,4S)-4-hydroxy-2,3,4,5-tetrahydrodipicolinate + NADPH + H(+) [RHEA:35331]

Sub-pathway: DL-2,6-diaminopimelate from LL-2,6-diaminopimelate
Step 1 of 1: diaminopimelate epimerase (EC 5.1.1.7). Genes: dapF (EG240_04100, A0A3P3WCC7)
  (2S,6S)-2,6-diaminopimelate = meso-2,6-diaminopimelate [RHEA:15393]

Sub-pathway: L-lysine from DL-2,6-diaminopimelate
Step 1 of 1: diaminopimelate decarboxylase (EC 4.1.1.20). Genes: lysA (EG240_09785, A0A3P3W585)
  meso-2,6-diaminopimelate + H(+) = L-lysine + CO2 [RHEA:15101]

Pathway: L-lysine biosynthesis via DAP pathway (amino-acid biosynthesis) in Paenimyroides tangerinum.
